Pathway: RNA degradation - Neisseria macacae
KEGG pathway nmb03018
Organism: Neisseria macacae (Prokaryotes > Bacteria > Betaproteobacteria > Neisseria)
Derived from the reference map by orthology, which does not show that the pathway is active here.
Only part of this genome's gene assignments is listed here.
Class: Genetic Information Processing > Folding, sorting and degradation

The correct processing, quality control and turnover of cellular RNA molecules are critical to many aspects in the expression of genetic information. In eukaryotes, two major pathways of mRNA decay exist and both pathways are initiated by poly(A) shortening of the mRNA. In the 5' to 3' pathway, this is followed by decapping which then permits the 5' to 3' exonucleolytic degradation of transcripts. In the 3' to 5' pathway, the exosome, a large multisubunit complex, plays a key role. The exosome exists in archaeal cells, too. In bacteria, endoribonuclease E, a key enzyme involved in RNA decay and processing, organizes a protein complex called degradosome. RNase E or R interacts with the phosphate-dependent exoribonuclease polynucleotide phosphorylase, DEAD-box helicases, and additional factors in the RNA-degrading complex.

[Genes]
ppk1 (MON40_12385): polyphosphate kinase 1 [K00937; EC 2.7.4.1]
pnp (MON40_03950): polyribonucleotide nucleotidyltransferase [K00962; EC 2.7.7.8]
MON40_08170: polynucleotide adenylyltransferase PcnB [K00970; EC 2.7.7.19]
eno (MON40_06290): phosphopyruvate hydratase [K01689; EC 4.2.1.11]
rho (MON40_09980): transcription termination factor Rho [K03628]
recQ (MON40_00455): DNA helicase RecQ [K03654; EC 5.6.2.4]
hfq (MON40_05475): host factor-I protein [K03666]
dnaK (MON40_09555): molecular chaperone DnaK [K04043]
groL (MON40_00110): chaperonin GroEL [K04077; EC 5.6.1.7]
MON40_09595: hypothetical protein [K08300; EC 3.1.26.12]
MON40_13140: Rne/Rng family ribonuclease [K08300; EC 3.1.26.12]
MON40_02290: DEAD/DEAH box helicase [K11927; EC 5.6.2.7]
rnr (MON40_04510): ribonuclease R [K12573; EC 3.1.13.1]
ppk2 (MON40_00290): polyphosphate kinase 2 [K22468; EC 2.7.4.34]
